Pathway: Glycolysis / Gluconeogenesis - Paracoccus aestuarii
KEGG pathway paex00010
Organism: Paracoccus aestuarii (Prokaryotes > Bacteria > Alphaproteobacteria > Paracoccus)
Genes are placed on KEGG's reference pathway by orthology. The organism may not use every step.
Class: Metabolism > Carbohydrate metabolism

Glycolysis is the process of converting glucose into pyruvate and generating small amounts of ATP (energy) and NADH (reducing power). It is a central pathway that produces important precursor metabolites: six-carbon compounds of glucose-6P and fructose-6P and three-carbon compounds of glycerone-P, glyceraldehyde-3P, glycerate-3P, phosphoenolpyruvate, and pyruvate. Acetyl-CoA, another important precursor metabolite, is produced by oxidative decarboxylation of pyruvate. When the enzyme genes of this pathway are examined in completely sequenced genomes, the reaction steps of three-carbon compounds from glycerone-P to pyruvate form a conserved core module, which is found in almost all organisms and which sometimes contains operon structures in bacterial genomes. Gluconeogenesis is a synthesis pathway of glucose from noncarbohydrate precursors. It is essentially a reversal of glycolysis with minor variations of alternative paths.

Glycolysis (Embden-Meyerhof pathway), glucose => pyruvate (module M00001, complete in this genome):
1. alpha-D-Glucose => alpha-D-Glucose 6-phosphate. ATP + alpha-D-Glucose <=> ADP + alpha-D-Glucose 6-phosphate (R01786, EC 2.7.1.2). Catalysed by glucokinase: JHW48_00475.
2. alpha-D-Glucose 6-phosphate <=> D-Fructose 6-phosphate (R13199, EC 5.3.1.9). Catalysed by glucose-6-phosphate isomerase: pgi (JHW48_11120).
3. D-Fructose 6-phosphate => D-Fructose 1,6-bisphosphate. ATP + D-Fructose 6-phosphate <=> ADP + D-Fructose 1,6-bisphosphate (R00756, EC 2.7.1.11). Catalysed by 6-phosphofructokinase 2: JHW48_13195.
4. D-Fructose 1,6-bisphosphate <=> Glycerone phosphate + D-Glyceraldehyde 3-phosphate (R01068, EC 4.1.2.13). Catalysed by fructose-bisphosphate aldolase, class I: JHW48_08400.
5. Glycerone phosphate <=> D-Glyceraldehyde 3-phosphate. D-Glyceraldehyde 3-phosphate <=> Glycerone phosphate (R01015, EC 5.3.1.1). Catalysed by triosephosphate isomerase (TIM): JHW48_11625.
6. D-Glyceraldehyde 3-phosphate <=> 3-Phospho-D-glyceroyl phosphate. D-Glyceraldehyde 3-phosphate + Orthophosphate + NAD+ <=> 3-Phospho-D-glyceroyl phosphate + NADH + H+ (R01061, EC 1.2.1.12). Catalysed by glyceraldehyde 3-phosphate dehydrogenase (phosphorylating): gap (JHW48_05615).
7. 3-Phospho-D-glyceroyl phosphate <=> 3-Phospho-D-glycerate. ATP + 3-Phospho-D-glycerate <=> ADP + 3-Phospho-D-glyceroyl phosphate (R01512, EC 2.7.2.3). Catalysed by phosphoglycerate kinase: JHW48_08390.
8. 3-Phospho-D-glycerate <=> 2-Phospho-D-glycerate. 2-Phospho-D-glycerate <=> 3-Phospho-D-glycerate (R01518, EC 5.4.2.12). Catalysed by 2,3-bisphosphoglycerate-independent phosphoglycerate mutase: JHW48_14355.
9. 2-Phospho-D-glycerate <=> Phosphoenolpyruvate. 2-Phospho-D-glycerate <=> Phosphoenolpyruvate + H2O (R00658, EC 4.2.1.11). Catalysed by enolase 1/2/3: eno (JHW48_08920).
10. Phosphoenolpyruvate => Pyruvate. ATP + Pyruvate <=> ADP + Phosphoenolpyruvate (R00200, EC 2.7.1.40). Catalysed by pyruvate kinase: pyk (JHW48_11705).

Gluconeogenesis, oxaloacetate => fructose-6P (module M00003, complete in this genome):
1. Oxaloacetate => Phosphoenolpyruvate. ATP + Oxaloacetate <=> ADP + Phosphoenolpyruvate + CO2 (R00341, EC 4.1.1.49). Catalysed by phosphoenolpyruvate carboxykinase (ATP): JHW48_02980.
2. Phosphoenolpyruvate <=> 2-Phospho-D-glycerate. Reaction R00658 (eno), as in step 9 of module M00001.
3. 2-Phospho-D-glycerate <=> 3-Phospho-D-glycerate. Reaction R01518 (JHW48_14355), as in step 8 of module M00001.
4. 3-Phospho-D-glycerate <=> 3-Phospho-D-glyceroyl phosphate. Reaction R01512 (JHW48_08390), as in step 7 of module M00001.
5. 3-Phospho-D-glyceroyl phosphate <=> D-Glyceraldehyde 3-phosphate. Reaction R01061 (gap), as in step 6 of module M00001.
6. D-Glyceraldehyde 3-phosphate <=> Glycerone phosphate. Reaction R01015 (JHW48_11625), as in step 5 of module M00001.
7. Glycerone phosphate + D-Glyceraldehyde 3-phosphate <=> D-Fructose 1,6-bisphosphate. Reaction R01068 (JHW48_08400), as in step 4 of module M00001.
8. D-Fructose 1,6-bisphosphate => D-Fructose 6-phosphate. D-Fructose 1,6-bisphosphate + H2O <=> D-Fructose 6-phosphate + Orthophosphate (R00762, EC 3.1.3.11). Catalysed by fructose-1,6-bisphosphatase II / sedoheptulose-1,7-bisphosphatase: glpX (JHW48_02640).

Pyruvate oxidation, pyruvate => acetyl-CoA (module M00307, complete in this genome):
1. Pyruvate + Thiamin diphosphate => 2-(alpha-Hydroxyethyl)thiamine diphosphate. Pyruvate + Thiamin diphosphate <=> 2-(alpha-Hydroxyethyl)thiamine diphosphate + CO2 (R00014, EC 1.2.4.1). Catalysed by pyruvate dehydrogenase E1 component subunit alpha: pdhA (JHW48_12265); pyruvate dehydrogenase E1 component subunit beta: JHW48_12270; pyruvate dehydrogenase E1 component: JHW48_06000.
2. 2-(alpha-Hydroxyethyl)thiamine diphosphate + Enzyme N6-(lipoyl)lysine <=> [Dihydrolipoyllysine-residue acetyltransferase] S-acetyldihydrolipoyllysine + Thiamin diphosphate (R03270, EC 1.2.4.1). Catalysed by pyruvate dehydrogenase E1 component subunit alpha: pdhA; pyruvate dehydrogenase E1 component subunit beta: JHW48_12270; pyruvate dehydrogenase E1 component: JHW48_06000.
3. [Dihydrolipoyllysine-residue acetyltransferase] S-acetyldihydrolipoyllysine <=> Acetyl-CoA + Enzyme N6-(dihydrolipoyl)lysine. Acetyl-CoA + Enzyme N6-(dihydrolipoyl)lysine <=> CoA + [Dihydrolipoyllysine-residue acetyltransferase] S-acetyldihydrolipoyllysine (R02569, EC 2.3.1.12). Catalysed by pyruvate dehydrogenase E2 component (dihydrolipoyllysine-residue acetyltransferase): JHW48_12275.
Alternative to steps 1-3: Pyruvate => Acetyl-CoA. Pyruvate + CoA + NAD+ <=> Acetyl-CoA + CO2 + NADH + H+ (R00209, EC 1.2.1.104). Catalysed by pyruvate dehydrogenase E1 component subunit alpha: pdhA; pyruvate dehydrogenase E1 component subunit beta: JHW48_12270; pyruvate dehydrogenase E1 component: JHW48_06000; dihydrolipoyl dehydrogenase: lpdA (JHW48_06445), lpdA (JHW48_11035), JHW48_17260; pyruvate dehydrogenase E2 component (dihydrolipoyllysine-residue acetyltransferase): JHW48_12275.
4. Enzyme N6-(dihydrolipoyl)lysine <=> Enzyme N6-(lipoyl)lysine. Enzyme N6-(dihydrolipoyl)lysine + NAD+ <=> Enzyme N6-(lipoyl)lysine + NADH + H+ (R07618, EC 1.8.1.4). Catalysed by dihydrolipoyl dehydrogenase: lpdA, JHW48_17260.

Further reactions:
alpha-D-Glucose <=> beta-D-Glucose (R01602, EC 5.1.3.3). Catalysed by aldose 1-epimerase: JHW48_17250.
beta-D-Glucose => beta-D-Glucose 6-phosphate. ATP + beta-D-Glucose <=> ADP + beta-D-Glucose 6-phosphate (R01600, EC 2.7.1.2). Catalysed by glucokinase: JHW48_00475.
alpha-D-Glucose 6-phosphate <=> beta-D-Glucose 6-phosphate (R02739, EC 5.3.1.9). Catalysed by glucose-6-phosphate isomerase: pgi.
alpha-D-Glucose 6-phosphate <=> beta-D-Fructose 6-phosphate (R02740, EC 5.3.1.9). Catalysed by glucose-6-phosphate isomerase: pgi.
Pyruvate <=> Phosphoenolpyruvate. ATP + Pyruvate + Orthophosphate <=> AMP + Phosphoenolpyruvate + Diphosphate (R00206, EC 2.7.9.1). Catalysed by pyruvate, orthophosphate dikinase: JHW48_08375.
Acetate => Acetyl-CoA. ATP + Acetate + CoA <=> AMP + Diphosphate + Acetyl-CoA (R00235, EC 6.2.1.1). Catalysed by acetyl-CoA synthetase: acs (JHW48_08170), JHW48_10105, JHW48_11990.
Acetaldehyde <=> Acetate. Acetaldehyde + NAD+ + H2O <=> Acetate + NADH + H+ (R00710, EC 1.2.1.3). Catalysed by aldehyde dehydrogenase (NAD+): JHW48_12805, JHW48_14210, JHW48_15240.
Acetaldehyde <=> Acetate. Acetaldehyde + NADP+ + H2O <=> Acetate + NADPH + H+ (R00711, EC 1.2.1.-). Catalysed by aldehyde dehydrogenase: JHW48_15440.
Ethanol <=> Acetaldehyde. Ethanol + NAD+ <=> Acetaldehyde + NADH + H+ (R00754, EC 1.1.1.1). Catalysed by S-(hydroxymethyl)glutathione dehydrogenase / alcohol dehydrogenase: JHW48_00135.
Ethanol <=> Acetaldehyde. Ethanol + 2 Ferricytochrome c <=> 2 Ferrocytochrome c + Acetaldehyde + 2 H+ (R05198, EC 1.1.2.8). Catalysed by alcohol dehydrogenase (cytochrome c): JHW48_16035.

Modules complete in this genome:
Glycolysis, core module involving three-carbon compounds (M00002)
Gluconeogenesis, oxaloacetate => fructose-6P (M00003)
Glycolysis (Embden-Meyerhof pathway), glucose => pyruvate (M00001)
Pyruvate oxidation, pyruvate => acetyl-CoA (M00307)
